PpGpp biosynthesis in Glaciecola punicea ACAM 611

Class: Purine metabolism. Proteins placed by automatic annotation (unreviewed entries).

Sub-pathway: ppGpp from GDP
Step 1 of 1: guanosine-3',5'-bis(diphosphate) 3'-diphosphatase (EC 3.1.7.2). Genes: spoT (GPUN_0153, H5T7N0)
  guanosine 3',5'-bis(diphosphate) + H2O = GDP + diphosphate + H(+) [RHEA:14253]

Sub-pathway: ppGpp from GTP
Step 2 of 2: guanosine-5'-triphosphate,3'-diphosphate diphosphatase (EC 3.6.1.40). Genes: gppA (GPUN_2717, H5TFF1)
  guanosine 3'-diphosphate 5'-triphosphate + H2O = guanosine 3',5'-bis(diphosphate) + phosphate + H(+) [RHEA:13073]
